A KEGG organism pathway
Organism: Pediococcus pentosaceus ATCC 25745 (Prokaryotes > Bacteria > Bacilli > Pediococcus)
The steps and any description are KEGG's general ones. This genome's genes are matched to them by orthology.

Reactions
D-Glucose 1-phosphate <=> D-Glucose 6-phosphate (R08639, EC 5.4.2.2). Catalysed by phosphoglucomutase: PEPE_0446.
1D-myo-Inositol 3-phosphate => myo-Inositol. 1D-myo-Inositol 3-phosphate + H2O <=> myo-Inositol + Orthophosphate (R01187, EC 3.1.3.25). Catalysed by myo-inositol-1(or 4)-monophosphatase: PEPE_1157.
D-Glucose => D-Glucose 6-phosphate. ATP + D-Glucose <=> ADP + D-Glucose 6-phosphate (R00299, EC 2.7.1.2). Catalysed by glucokinase: PEPE_0732.

This pathway is Streptomycin biosynthesis - Pediococcus pentosaceus ATCC 25745.
KEGG pathway ppe00521
Class: Metabolism > Biosynthesis of other secondary metabolites

Streptomycin is an aminocyclitol-aminoglycoside antibiotic produced by Streptomyces griseus. Streptomycin consists of aminocyclitol (streptidine), 6-deoxyhexose (streptose), and N-methyl-L-glucosamine moieties, which are formed by independent biosynthetic pathways. All of the moieties are derived from D-glucose. The streptidine moiety is synthesized via myo-inositol, which is then oxidized at C-1 and transaminated to give scyllo-inosamine. After phosphorylation, the compound is transamidinated by arginine. The same procedure is repeated at the C-3 position. The streptose moiety is made from D-glucose via a dTDP-glucose pathway. The exact biosynthetic route for the N-methyl-L-glucosamine moiety is unknown, though the biosynthetic gene cluster have been proposed.
